# Photosynthesis > photophosphorylation > linear electron flow > ferredoxin-NADP reductase (FNR) activity > FNR membrane-tethering > FNR-interacting protein (TIC62)

Organism: Capsicum annuum
Source: MapMan bin assignment (PLAZA 5.0)

Genes assigned to this bin (1):
- CAN.G1.48

Identifier: 1.1.5.2.2.2
Parent bin: Photosynthesis > photophosphorylation > linear electron flow > ferredoxin-NADP reductase (FNR) activity > FNR membrane-tethering
